One subsystem of EMBL GEMs Prochlorococcus marinus subsp pastoris str CCMP1986 MED4, a genome-scale metabolic model of Prochlorococcus marinus subsp pastoris str CCMP1986 MED4: 3 reactions.
The model file names no subsystems; reactions are grouped by the subsystem or pathway that their identifiers have in BiGG, VMH, KEGG or MetaCyc, so a group may be only a fragment of its pathway.

- Alpha-D-Galactose 1-phosphate + H+ + UTP ⇌ Diphosphate + UDPgalactose in the cytosol. Galactose 1 phosphate uridylyltransferase (EC 2.7.7.64), no gene assigned.
- H2O + Tryptophanyl-beta-D-glucuronide → D-Glucuronate + H+ + L-Tryptophan in the cytosol. Beta-glucuronidase (tryptophanyl), no gene assigned.
- L-Tryptophan + UDP-D-glucuronate ⇌ UDP + Tryptophanyl-beta-D-glucuronide in the cytosol. Glucuronosyltransferase (tryptophanyl), no gene assigned.

Subsystem: Galactose metabolism